A KEGG organism pathway
Organism: Sanguibacter keddieii (Prokaryotes > Bacteria > Actinomycetota > Sanguibacter)
Genes are placed on KEGG's reference pathway by orthology. The organism may not use every step.

## Reactions
- L-Aspartate => 4-Phospho-L-aspartate. ATP + L-Aspartate <=> ADP + 4-Phospho-L-aspartate (R00480, EC 2.7.2.4). Catalysed by aspartate kinase: Sked_04740.
- Pyruvate + L-Aspartate 4-semialdehyde => (2S,4S)-4-Hydroxy-2,3,4,5-tetrahydrodipicolinate. L-Aspartate 4-semialdehyde + Pyruvate <=> (2S,4S)-4-Hydroxy-2,3,4,5-tetrahydrodipicolinate + H2O (R10147, EC 4.3.3.7). Catalysed by 4-hydroxy-tetrahydrodipicolinate synthase: Sked_23290, Sked_21260.
- (2S,4S)-4-Hydroxy-2,3,4,5-tetrahydrodipicolinate => 2,3,4,5-Tetrahydrodipicolinate. 2,3,4,5-Tetrahydrodipicolinate + NAD+ + H2O <=> (2S,4S)-4-Hydroxy-2,3,4,5-tetrahydrodipicolinate + NADH + H+ (R04198, EC 1.17.1.8). Catalysed by 4-hydroxy-tetrahydrodipicolinate reductase: Sked_23350.
- (2S,4S)-4-Hydroxy-2,3,4,5-tetrahydrodipicolinate => 2,3,4,5-Tetrahydrodipicolinate. 2,3,4,5-Tetrahydrodipicolinate + NADP+ + H2O <=> (2S,4S)-4-Hydroxy-2,3,4,5-tetrahydrodipicolinate + NADPH + H+ (R04199, EC 1.17.1.8). Catalysed by 4-hydroxy-tetrahydrodipicolinate reductase: Sked_23350.

## Other genes on the map
- Sked_04750: aspartate semialdehyde dehydrogenase [K00133; EC 1.2.1.11]

This pathway is Monobactam biosynthesis - Sanguibacter keddieii.
KEGG pathway ske00261
Class: Metabolism > Biosynthesis of other secondary metabolites

Monobactams are beta-lactam antibiotics containing a monocyclic beta-lactam nucleus, which is structurally different from penicillin and cephalosporin core structures with another fused ring. This diagram shows biosynthesis of nocardicin A, a naturally occurring monobactam, via the pentapeptide formed by condensation of L-4-hydroxyphenylglycine (L-pHPG), L-arginine and L-serine. Other naturally occurring monobactams are also shown but the biosynthetic pathway is not yet fully characterized. Sulfazecin and other 3-aminomonobactamic acid derivatives are derived from serine or threonine, and tabtoxinine-beta-lactam is a phytotoxin. Aztreonam, a synthetic monobactam originally isolated as SQ 26,180 from Chromobacterium violaceum, is the first clinically used monobactam.
